Organism: Erigeron canadensis
Source: MapMan bin assignment (PLAZA 5.0)

Genes assigned to this bin (3):
- ECA039G0010
- ECA041G0001
- ECA234G4202

MapMan bin: Cellular respiration > oxidative phosphorylation > ATP synthase complex > membrane MF0 subcomplex > subunit c
Identifier: 2.4.6.1.3
Parent bin: Cellular respiration > oxidative phosphorylation > ATP synthase complex > membrane MF0 subcomplex
